Thiamine metabolism - Actinobacteria bacterium
KEGG pathway abai00730
Organism: Actinobacteria bacterium (Prokaryotes > Bacteria > Actinomycetota > unclassified Actinomycetes)
Derived from the reference map by orthology, which does not show that the pathway is active here.
Only part of this genome's gene assignments is listed here.
Class: Metabolism > Metabolism of cofactors and vitamins

Reactions:
Thiamine => Thiamin diphosphate. ATP + Thiamine <=> AMP + Thiamin diphosphate (R00619, EC 2.7.6.2). Catalysed by thiamine pyrophosphokinase: IMCC26256_111859.
Thiamin diphosphate => Thiamin triphosphate. Thiamin diphosphate + ADP <=> Thiamin triphosphate + AMP (R11319, EC 2.7.4.3). Catalysed by adenylate kinase: IMCC26256_112132.
[Enzyme]-cysteine + L-Cysteine => [Enzyme]-S-sulfanylcysteine. [Enzyme]-cysteine + L-Cysteine <=> [Enzyme]-S-sulfanylcysteine + L-Alanine (R07460, EC 2.8.1.7). Catalysed by cysteine desulfurase: IMCC26256_111763, IMCC26256_111925.
